Selenocysteinyl-tRNA(Sec) biosynthesis in Natrialba taiwanensis DSM 12281

Class: Aminoacyl-tRNA biosynthesis. Proteins placed by automatic annotation (unreviewed entries).

Sub-pathway: L-seryl-tRNA(Sec) from L-serine and tRNA(Sec)
Step 1 of 1: serine--tRNA ligase (EC 6.1.1.11). Genes: serS (C484_12811, L9ZXK8)
  tRNA(Sec) + L-serine + ATP = L-seryl-tRNA(Sec) + AMP + diphosphate + H(+) [RHEA:42580]
  tRNA(Ser) + L-serine + ATP = L-seryl-tRNA(Ser) + AMP + diphosphate + H(+) [RHEA:12292]
